L-phenylalanine degradation in Methylobacterium oryzihabitans

Class: Amino-acid degradation. Proteins placed by automatic annotation (unreviewed entries).

Sub-pathway: acetoacetate and fumarate from L-phenylalanine
Step 4 of 6: homogentisate 1,2-dioxygenase (EC 1.13.11.5). Genes: hmgA (EOE48_02620, A0A3S2WFB8)
  homogentisate + O2 = 4-maleylacetoacetate + H(+) [RHEA:15449]

Not placed at a step:
Other members. Genes: fahA (EOE48_02625, A0A437PG64)
